One subsystem of 1686285.3 (emmamglass/ProbioticsAndWomensHealth), a genome-scale metabolic model of Leucobacter massiliensis: 4 reactions and 3 genes.
The model file names no subsystems; reactions are grouped by the subsystem or pathway that their identifiers have in BiGG, VMH, KEGG or MetaCyc, so a group may be only a fragment of its pathway.
The model names genes by KEGG entries, such as leu:Leucomu_00175. These are probably homologs, not this organism's own genes.

1. Prephytoene-Diphosphate Synthase, EC 2.5.1.32, 2.5.1.99
   2 Geranylgeranyl diphosphate -> PPi + H+ + Prephytoene diphosphate  (cytosol)
   Genes: leu:Leucomu_00175 or ltr:EVS81_07630

2. Prephytoene-Diphosphate Synthase, EC 2.5.1.32
   Prephytoene diphosphate <-> 15-cis-Phytoene + PPi + H+  (cytosol)
   Genes: leu:Leucomu_00175 or ltr:EVS81_07630

3. PSase, EC 2.5.1.32
   Prephytoene diphosphate <-> Phytoene + PPi + H+  (cytosol)
   Genes: leu:Leucomu_00175 or ltr:EVS81_07630

4. Lycopene Beta-Cyclase, EC 5.5.1.19
   Lycopene -> gamma-Carotene  (cytosol)
   Genes: cmh:VO01_14855

Subsystem: Carotenoid biosynthesis